Glycogen biosynthesis in Rodentibacter genomosp. 1

Class: Glycan biosynthesis. Proteins placed by automatic annotation (unreviewed entries).

Member: glucose-1-phosphate adenylyltransferase (EC 2.7.7.27). Genes: glgC (BKK54_10505, A0A1V3J1F3)
  alpha-D-glucose 1-phosphate + ATP + H(+) = ADP-alpha-D-glucose + diphosphate [RHEA:12120]
Member: starch synthase (EC 2.4.1.21). Genes: glgA (BKK54_10500, A0A1V3J100)
  [(1->4)-alpha-D-glucosyl](n) + ADP-alpha-D-glucose = [(1->4)-alpha-D-glucosyl](n+1) + ADP + H(+) [RHEA:18189]
Other members. Genes: glgB (BKK54_10515, A0A1V3J124)
